Lipid IV(A) biosynthesis in Rhabdonatronobacter sediminivivens

Class: Glycolipid biosynthesis. Proteins placed by automatic annotation (unreviewed entries).

Sub-pathway: lipid IV(A) from (3R)-3-hydroxytetradecanoyl-[acyl-carrier-protein] and UDP-N-acetyl-alpha-D-glucosamine
Step 2 of 6: UDP-3-O-acyl-N-acetylglucosamine deacetylase (EC 3.5.1.108). Genes: lpxC (HUK65_05205, A0A7Z0KZG2)
  a UDP-3-O-[(3R)-3-hydroxyacyl]-N-acetyl-alpha-D-glucosamine + H2O = a UDP-3-O-[(3R)-3-hydroxyacyl]-alpha-D-glucosamine + acetate [RHEA:67816]
Step 6 of 6: tetraacyldisaccharide 4'-kinase (EC 2.7.1.130). Genes: lpxK (HUK65_14385, A0A7Z0KZA3)
  a lipid A disaccharide + ATP = a lipid IVA + ADP + H(+) [RHEA:67840]
